Pathway: Arginine and proline metabolism - Bacteroides salyersiae
KEGG pathway bsal00330
Organism: Bacteroides salyersiae (Prokaryotes > Bacteria > Bacteroidota > Bacteroides)
Genes are placed on KEGG's reference pathway by orthology. The organism may not use every step.
Only part of this genome's gene assignments is listed here.
Class: Metabolism > Amino acid metabolism

[Proline biosynthesis, glutamate => proline (module M00015, complete in this genome)]
Step 1: L-Glutamate => L-Glutamyl 5-phosphate. ATP + L-Glutamate <=> ADP + L-Glutamyl 5-phosphate (R00239, EC 2.7.2.11). Catalysed by glutamate 5-kinase: proB (K6V25_06305).
Step 2: L-Glutamyl 5-phosphate => L-Glutamate 5-semialdehyde. L-Glutamate 5-semialdehyde + Orthophosphate + NADP+ <=> L-Glutamyl 5-phosphate + NADPH + H+ (R03313, EC 1.2.1.41). Catalysed by glutamate-5-semialdehyde dehydrogenase: K6V25_06300.
Step 3: L-Glutamate 5-semialdehyde <=> (S)-1-Pyrroline-5-carboxylate. L-Glutamate 5-semialdehyde <=> (S)-1-Pyrroline-5-carboxylate + H2O (R03314). Non-enzymatic.
Step 4: (S)-1-Pyrroline-5-carboxylate <=> L-Proline. L-Proline + NADP+ <=> (S)-1-Pyrroline-5-carboxylate + NADPH + H+ (R01251, EC 1.5.1.2). Catalysed by pyrroline-5-carboxylate reductase: proC (K6V25_06470).

[Further reactions]
- L-Arginine => Agmatine. L-Arginine <=> Agmatine + CO2 (R00566, EC 4.1.1.19). Catalysed by arginine decarboxylase: speA (K6V25_05115).
- (S)-1-Pyrroline-5-carboxylate <=> L-Proline. L-Proline + NAD+ <=> (S)-1-Pyrroline-5-carboxylate + NADH + H+ (R01248, EC 1.5.1.2). Catalysed by pyrroline-5-carboxylate reductase: proC.
- L-Arginine => L-Ornithine. L-Arginine + H2O <=> L-Ornithine + Urea (R00551, EC 3.5.3.1). Catalysed by arginase: K6V25_15030.
- N-Carbamoylputrescine => Putrescine. N-Carbamoylputrescine + H2O <=> Putrescine + CO2 + Ammonia (R01152, EC 3.5.1.53). Catalysed by N-carbamoylputrescine amidase: K6V25_15470.
- Putrescine => N-Acetylputrescine. Acetyl-CoA + Putrescine <=> CoA + N-Acetylputrescine (R01154, EC 2.3.1.57). Catalysed by diamine N-acetyltransferase: K6V25_14725.
- Carboxyspermidine => Spermidine. Carboxyspermidine <=> Spermidine + CO2 (R09081, EC 4.1.1.96). Catalysed by carboxynorspermidine decarboxylase: nspC (K6V25_16240).
- Agmatine => N1-[(S)-3-amino-3-carboxypropyl]agmatine. N1-[(S)-3-amino-3-carboxypropyl]agmatine + NADP+ + H2O <=> Agmatine + L-Aspartate 4-semialdehyde + NADPH + H+ (R13291, EC 1.5.1.55). Catalysed by carboxyaminopropylagmatine dehydrogenase: K6V25_10845.
- N1-[(S)-3-amino-3-carboxypropyl]agmatine => N1-(3-Aminopropyl)agmatine. N1-[(S)-3-amino-3-carboxypropyl]agmatine <=> N1-(3-Aminopropyl)agmatine + CO2 (R13284, EC 4.1.1.127). Catalysed by carboxyaminopropylagmatine decarboxylase: nspC.
- Creatinine <=> Creatine. Creatinine + H2O <=> Creatine (R01884, EC 3.5.2.10). Catalysed by creatinine amidohydrolase: K6V25_12170.
- L-1-Pyrroline-3-hydroxy-5-carboxylate => Hydroxyproline. Hydroxyproline + NAD+ <=> L-1-Pyrroline-3-hydroxy-5-carboxylate + NADH + H+ (R03291, EC 1.5.1.2). Catalysed by pyrroline-5-carboxylate reductase: proC.
- L-1-Pyrroline-3-hydroxy-5-carboxylate => Hydroxyproline. Hydroxyproline + NADP+ <=> L-1-Pyrroline-3-hydroxy-5-carboxylate + NADPH + H+ (R03293, EC 1.5.1.2). Catalysed by pyrroline-5-carboxylate reductase: proC.
- L-erythro-4-Hydroxyglutamate => (4R)-4-Hydroxy-2-oxoglutarate. L-erythro-4-Hydroxyglutamate + 2-Oxoglutarate <=> (4R)-4-Hydroxy-2-oxoglutarate + L-Glutamate (R05052, EC 2.6.1.1). Catalysed by aspartate aminotransferase: K6V25_07115, K6V25_18290.
- Carboxynorspermidine => Norspermidine. Carboxynorspermidine <=> Norspermidine + CO2 (R09082, EC 4.1.1.96). Catalysed by carboxynorspermidine decarboxylase: nspC.

[Modules complete in this genome]
- Proline biosynthesis, glutamate => proline (M00015)
